4 hydroxyphenylacetate catabolism in Psychroflexus tropicus DSM 15496
Subsystem of EMBL GEMs Psychroflexus tropicus DSM 15496, a genome-scale metabolic model of Psychroflexus tropicus DSM 15496. It holds 6 reactions and 2 genes.
The model file names no subsystems; reactions are grouped by the subsystem or pathway that their identifiers have in BiGG, VMH, KEGG or MetaCyc, so a group may be only a fragment of its pathway.

1. 4 hydroxyphenylacetate 3 monooxygenase FADH2 (4HOXPACMOF), EC 1.14.14.9
   Flavin adenine dinucleotide reduced + O2 + 4-Hydroxyphenylacetate => Flavin adenine dinucleotide oxidized + H2O + 3-4-Dihydroxyphenylacetate  (cytosol)
   Genes: WP_019039067.1

2. 3 4 dihydroxyphenylacetate 2 3 dioxygenase (DHPDO), EC 1.13.11.15
   O2 + 3-4-Dihydroxyphenylacetate => H+ + 2-Hydroxy-5-carboxymethylmuconate-Semialdehyde  (cytosol)

3. 5 carboxymethyl 2 hydroxymuconate delta isomerase (CMHMI), EC 5.3.3.10
   5-Carboxymethyl-2-hydroxymuconate => 5-Carboxy-2-oxohept-3-enedioate  (cytosol)

4. 5 carboxy 2 oxohept 3 enedioate decarboxylation (OPTCCL)
   H+ + 5-Carboxy-2-oxohept-3-enedioate => CO2 + 2-Hydroxyhepta-2-4-dienedioate  (cytosol)
   Genes: WP_019038935.1

5. 2hh24dd hydratase (2HH24DDH)
   H2O + 2-Hydroxyhepta-2-4-dienedioate => 4-Hydroxy-2-ketopimelate  (cytosol)

6. 4h2kpi Lyase (4H2KPILY), EC 4.1.2.52
   4-Hydroxy-2-ketopimelate => Pyruvate + Succinic semialdehyde  (cytosol)